# O-Antigen nucleotide sugar biosynthesis - Rhizobium grahamii
KEGG pathway rgr00541
Organism: Rhizobium grahamii (Prokaryotes > Bacteria > Alphaproteobacteria > Rhizobium)
The steps and any description are KEGG's general ones. This genome's genes are matched to them by orthology.
Class: Metabolism > Glycan biosynthesis and metabolism

dTDP-L-Rha biosynthesis, Glc-1P => dTDP-L-Rha (module M00793, complete in this genome):
Step 1: D-Glucose 1-phosphate => dTDP-glucose. dTTP + D-Glucose 1-phosphate <=> Diphosphate + dTDP-glucose (R02328, EC 2.7.7.24). Catalysed by glucose-1-phosphate thymidylyltransferase: rfbA (FZ934_26000).
Step 2: dTDP-glucose => dTDP-4-oxo-6-deoxy-D-glucose. dTDP-glucose <=> dTDP-4-oxo-6-deoxy-D-glucose + H2O (R06513, EC 4.2.1.46). Catalysed by dTDP-glucose 4,6-dehydratase: rfbB (FZ934_26010).
Step 3: dTDP-4-oxo-6-deoxy-D-glucose <=> dTDP-4-dehydro-beta-L-rhamnose (R06514, EC 5.1.3.13). Catalysed by dTDP-4-dehydrorhamnose 3,5-epimerase: rfbC (FZ934_25995).
Step 4: dTDP-4-dehydro-beta-L-rhamnose => dTDP-L-rhamnose. dTDP-L-rhamnose + NADP+ <=> dTDP-4-dehydro-beta-L-rhamnose + NADPH + H+ (R02777, EC 1.1.1.133). Catalysed by dTDP-4-dehydrorhamnose reductase: rfbD (FZ934_26005), FZ934_27430.

GDP-L-Fuc biosynthesis, GDP-Man => GDP-L-Fuc (module M01016, complete in this genome):
Step 1: GDP-mannose => GDP-4-dehydro-6-deoxy-D-mannose. GDP-mannose <=> GDP-4-dehydro-6-deoxy-D-mannose + H2O (R00888, EC 4.2.1.47). Catalysed by GDPmannose 4,6-dehydratase: gmd (FZ934_17475).
Step 2: GDP-4-dehydro-6-deoxy-D-mannose => GDP-L-fucose. GDP-L-fucose + NADP+ <=> GDP-4-dehydro-6-deoxy-D-mannose + NADPH + H+ (R05692, EC 1.1.1.271). Catalysed by GDP-L-fucose synthase: FZ934_17480.

CMP-KDO biosynthesis, ribulose-5P => CMP-KDO (module M00063, partly present):
Step 1: D-Ribulose 5-phosphate <=> D-Arabinose 5-phosphate. D-Arabinose 5-phosphate <=> D-Ribulose 5-phosphate (R01530, EC 5.3.1.13). Catalysed by arabinose-5-phosphate isomerase: FZ934_13385.
Step 2: D-Arabinose 5-phosphate => 3-Deoxy-D-manno-octulosonate 8-phosphate. 3-Deoxy-D-manno-octulosonate 8-phosphate + Orthophosphate <=> Phosphoenolpyruvate + D-Arabinose 5-phosphate + H2O (R03254, EC 2.5.1.55). Catalysed by 2-dehydro-3-deoxyphosphooctonate aldolase (KDO 8-P synthase): kdsA (FZ934_06060).
Step 3: 3-Deoxy-D-manno-octulosonate 8-phosphate => 3-Deoxy-D-manno-octulosonate. Reaction R03350. No gene is listed for this step.
Step 4: 3-Deoxy-D-manno-octulosonate => CMP-3-deoxy-D-manno-octulosonate. CTP + 3-Deoxy-D-manno-octulosonate <=> Diphosphate + CMP-3-deoxy-D-manno-octulosonate (R03351, EC 2.7.7.38). Catalysed by 3-deoxy-manno-octulosonate cytidylyltransferase (CMP-KDO synthetase): FZ934_16775.

CDP-Abe biosynthesis, Glc-1P => CDP-Abe (module M01030, partly present):
Step 1: D-Glucose 1-phosphate <=> CDP-glucose. CTP + D-Glucose 1-phosphate <=> Diphosphate + CDP-glucose (R00956, EC 2.7.7.33). Catalysed by glucose-1-phosphate cytidylyltransferase: rfbF (FZ934_27445).
Step 2: CDP-glucose => CDP-4-dehydro-6-deoxy-D-glucose. CDP-glucose <=> CDP-4-dehydro-6-deoxy-D-glucose + H2O (R02426, EC 4.2.1.45). Catalysed by CDP-glucose 4,6-dehydratase: rfbG (FZ934_27440).
Step 3: CDP-4-dehydro-6-deoxy-D-glucose => CDP-4-dehydro-3,6-dideoxy-D-glucose. Reaction R03391 or R03392. No gene is listed for this step.
Step 4: CDP-4-dehydro-3,6-dideoxy-D-glucose => CDP-abequose. Reaction R08711. No gene is listed for this step.

Further reactions:
* UDP-N-acetyl-alpha-D-glucosamine => UDP-2-acetamido-2,6-dideoxy-beta-L-arabino-hexos-4-ulose. UDP-N-acetyl-alpha-D-glucosamine <=> UDP-2-acetamido-2,6-dideoxy-beta-L-arabino-hexos-4-ulose + H2O (R09697, EC 4.2.1.115). Catalysed by UDP-N-acetylglucosamine 4,6-dehydratase: pseB (FZ934_17465).
* UDP-N-acetyl-alpha-D-glucosamine => UDP-2-acetamido-4-dehydro-2,6-dideoxyglucose. UDP-N-acetyl-alpha-D-glucosamine <=> UDP-2-acetamido-4-dehydro-2,6-dideoxyglucose + H2O (R10266, EC 4.2.1.135). Catalysed by UDP-N-acetylglucosamine 4,6-dehydratase: FZ934_21185.
* UDP-glucose => UDP-glucuronate. UDP-glucose + H2O + 2 NAD+ <=> UDP-glucuronate + 2 NADH + 2 H+ (R00286, EC 1.1.1.22). Catalysed by UDPglucose 6-dehydrogenase: FZ934_11665, FZ934_14285.
* N-Acetyl-D-mannosamine => N-Acetyl-D-mannosamine 6-phosphate. ATP + N-Acetyl-D-mannosamine <=> ADP + N-Acetyl-D-mannosamine 6-phosphate (R02705, EC 2.7.1.60). Catalysed by N-acetylmannosamine-6-phosphate 2-epimerase / N-acetylmannosamine kinase: FZ934_23815.
* Pseudaminic acid => CMP-pseudaminic acid. Pseudaminic acid + CTP <=> CMP-pseudaminic acid + Diphosphate (R09843, EC 2.7.7.81). Catalysed by pseudaminic acid cytidylyltransferase: pseF (FZ934_17375).
* UDP-N-acetyl-alpha-D-glucosamine => UDP-N-acetyl-2-amino-2-deoxy-D-glucuronate. UDP-N-acetyl-alpha-D-glucosamine + 2 NAD+ + H2O <=> UDP-N-acetyl-2-amino-2-deoxy-D-glucuronate + 2 NADH + 2 H+ (R00421, EC 1.1.1.136). Catalysed by UDP-N-acetyl-D-glucosamine dehydrogenase: FZ934_25845.
* D-Mannose 1-phosphate <=> GDP-mannose. GTP + D-Mannose 1-phosphate <=> Diphosphate + GDP-mannose (R00885, EC 2.7.7.13). Catalysed by mannose-1-phosphate guanylyltransferase: FZ934_11660.
* D-Glucose 1-phosphate <=> UDP-glucose. UTP + D-Glucose 1-phosphate <=> Diphosphate + UDP-glucose (R00289, EC 2.7.7.9). Catalysed by UTP--glucose-1-phosphate uridylyltransferase: galU (FZ934_13400).
* N-Acetyl-alpha-D-glucosamine 1-phosphate => UDP-N-acetyl-alpha-D-glucosamine. UTP + N-Acetyl-alpha-D-glucosamine 1-phosphate <=> Diphosphate + UDP-N-acetyl-alpha-D-glucosamine (R00416, EC 2.7.7.23). Catalysed by bifunctional UDP-N-acetylglucosamine pyrophosphorylase / glucosamine-1-phosphate N-acetyltransferase: glmU (FZ934_06340).

Modules complete in this genome:
* dTDP-L-Rha biosynthesis, Glc-1P => dTDP-L-Rha (M00793)
* GDP-L-Fuc biosynthesis, GDP-Man => GDP-L-Fuc (M01016)
